Nicotinate and nicotinamide metabolism - Chitiniphilus purpureus
KEGG pathway chic00760
Organism: Chitiniphilus purpureus (Prokaryotes > Bacteria > Betaproteobacteria > Chitiniphilus)
Projected from a reference pathway through KEGG orthologs, so not all of it need apply to this organism.
Only part of this genome's gene assignments is listed here.
Class: Metabolism > Metabolism of cofactors and vitamins

NAD biosynthesis, aspartate => quinolinate => NAD (module M00115, partly present):
1. L-Aspartate => Iminoaspartate. L-Aspartate + Oxygen <=> Iminoaspartate + Hydrogen peroxide (R00481, EC 1.4.3.16). Catalysed by L-aspartate oxidase: nadB (N8I74_10560).
2. Iminoaspartate => Quinolinate. Quinolinate + 2 H2O + Orthophosphate <=> Iminoaspartate + Glycerone phosphate (R04292, EC 2.5.1.72). Catalysed by quinolinate synthase: nadA (N8I74_07225).
3. Quinolinate => Nicotinate D-ribonucleotide. Nicotinate D-ribonucleotide + Diphosphate + CO2 <=> Quinolinate + 5-Phospho-alpha-D-ribose 1-diphosphate (R03348, EC 2.4.2.19). Catalysed by nicotinate-nucleotide pyrophosphorylase (carboxylating): nadC (N8I74_16540).
4. Nicotinate D-ribonucleotide <=> Deamino-NAD+. ATP + Nicotinate D-ribonucleotide <=> Diphosphate + Deamino-NAD+ (R03005, EC 2.7.7.1). Catalysed by bifunctional NMN adenylyltransferase/nudix hydrolase: N8I74_01710.
5. Deamino-NAD+ => NAD+. Reaction R00189 or R00257.

Further reactions:
Succinate semialdehyde => Succinate. Succinate semialdehyde + NAD+ + H2O <=> Succinate + NADH + H+ (R00713, EC 1.2.1.16). Catalysed by succinate-semialdehyde dehydrogenase / glutarate-semialdehyde dehydrogenase: N8I74_02855.
Succinate semialdehyde => Succinate. Succinate semialdehyde + NADP+ + H2O <=> Succinate + NADPH + H+ (R00714, EC 1.2.1.16, 1.2.1.79). Catalysed by succinate-semialdehyde dehydrogenase / glutarate-semialdehyde dehydrogenase: N8I74_02855.
Nicotinate D-ribonucleotide <=> Nicotinate. Nicotinate D-ribonucleotide + Diphosphate + ADP + Orthophosphate <=> Nicotinate + 5-Phospho-alpha-D-ribose 1-diphosphate + ATP + H2O + H+ (R01724, EC 6.3.4.21). Catalysed by nicotinate phosphoribosyltransferase: pncB (N8I74_01725).
Nicotinate D-ribonucleotide => Nicotinate D-ribonucleoside. Nicotinate D-ribonucleotide + H2O <=> Nicotinate D-ribonucleoside + Orthophosphate (R03346, EC 3.1.3.5). Catalysed by 5'-nucleotidase: N8I74_01410; 5'-nucleotidase: N8I74_12645; 5'/3'-nucleotidase: surE (N8I74_11820).
Deamino-NAD+ => Nicotinate D-ribonucleotide. Deamino-NAD+ + H2O <=> AMP + Nicotinate D-ribonucleotide (R03004, EC 3.6.1.22). Catalysed by NAD+ diphosphatase: nudC (N8I74_01015).
NAD+ => Nicotinamide D-ribonucleotide. NAD+ + H2O <=> AMP + Nicotinamide D-ribonucleotide (R00103, EC 3.6.1.22). Catalysed by NAD+ diphosphatase: nudC.
Nicotinamide D-ribonucleotide <=> NAD+. ATP + Nicotinamide D-ribonucleotide <=> Diphosphate + NAD+ (R00137, EC 2.7.7.1). Catalysed by bifunctional NMN adenylyltransferase/nudix hydrolase: N8I74_01710.
Nicotinamide D-ribonucleotide => Nicotinamide-beta-riboside. Nicotinamide D-ribonucleotide + H2O <=> Nicotinamide-beta-riboside + Orthophosphate (R02323, EC 3.1.3.5). Catalysed by 5'-nucleotidase: N8I74_01410; 5'-nucleotidase: N8I74_12645; 5'/3'-nucleotidase: surE.
